Galactose metabolism in Roseivirga seohaensis subsp. aquiponti

Class: Carbohydrate metabolism. Proteins placed by automatic annotation (unreviewed entries).

Member: UDP-glucose 4-epimerase (EC 5.1.3.2). Genes: OB69_02925 (A0A0L8AP22)
  UDP-alpha-D-glucose = UDP-alpha-D-galactose [RHEA:22168]
